Galactose metabolism in Peptoclostridium acidaminophilum DSM 3953

Class: Carbohydrate metabolism. Proteins placed by automatic annotation (unreviewed entries).

Member: UDP-glucose 4-epimerase (EC 5.1.3.2). Genes: galE (EAL2_c19030, W8T633)
  UDP-alpha-D-glucose = UDP-alpha-D-galactose [RHEA:22168]
